MapMan bin: Cell wall organisation > cutin and suberin > cuticular lipid formation > alkane-forming pathway > CER1-CER3 alkane-forming complex > electron supply module > NADH:cytochrome-b5 reductase (CBR)
Species: Brachypodium distachyon
Database: MapMan bin assignment (PLAZA 5.0)
Identifier: 21.9.1.7.1.3.1
Parent bin: Cell wall organisation > cutin and suberin > cuticular lipid formation > alkane-forming pathway > CER1-CER3 alkane-forming complex > electron supply module

Genes assigned to this bin (2):
- LOC100830606 (NADH--cytochrome b5 reductase 1)
- LOC100841834 (NADH--cytochrome b5 reductase 1)
